A KEGG organism pathway
Organism: Zygosaccharomyces rouxii (Eukaryotes > Fungi > Ascomycetes > Saccharomycetes)
Derived from the reference map by orthology, which does not show that the pathway is active here.

[Reaction sequence 1 (genes listed for only part of it)]
1) Palmitoyl-CoA => trans-Hexadec-2-enoyl-CoA. Palmitoyl-CoA + FAD <=> trans-Hexadec-2-enoyl-CoA + FADH2 (R01279, EC 1.3.3.6). Catalysed by acyl-CoA oxidase: ZYRO0E08338g.
2) trans-Hexadec-2-enoyl-CoA <=> (S)-3-Hydroxyhexadecanoyl-CoA. Reaction R04738. No gene is listed for this step.
3) (S)-3-Hydroxyhexadecanoyl-CoA <=> 3-Oxopalmitoyl-CoA. Reaction R04737. No gene is listed for this step.
4) 3-Oxopalmitoyl-CoA <=> Tetradecanoyl-CoA + Acetyl-CoA. Tetradecanoyl-CoA + Acetyl-CoA <=> CoA + 3-Oxopalmitoyl-CoA (R03991, EC 2.3.1.16). Catalysed by acetyl-CoA acyltransferase 1: ZYRO0B16676g.
5) Tetradecanoyl-CoA => trans-Tetradec-2-enoyl-CoA. Tetradecanoyl-CoA + FAD <=> trans-Tetradec-2-enoyl-CoA + FADH2 (R03990, EC 1.3.3.6). Catalysed by acyl-CoA oxidase: ZYRO0E08338g.
6) trans-Tetradec-2-enoyl-CoA <=> (S)-3-Hydroxytetradecanoyl-CoA. Reaction R04740. No gene is listed for this step.
7) (S)-3-Hydroxytetradecanoyl-CoA <=> 3-Oxotetradecanoyl-CoA. Reaction R04739. No gene is listed for this step.
8) 3-Oxotetradecanoyl-CoA <=> Lauroyl-CoA + Acetyl-CoA. Lauroyl-CoA + Acetyl-CoA <=> CoA + 3-Oxotetradecanoyl-CoA (R03858, EC 2.3.1.16). Catalysed by acetyl-CoA acyltransferase 1: ZYRO0B16676g.
9) Lauroyl-CoA => 2-trans-Dodecenoyl-CoA. Lauroyl-CoA + FAD <=> 2-trans-Dodecenoyl-CoA + FADH2 (R03857, EC 1.3.3.6). Catalysed by acyl-CoA oxidase: ZYRO0E08338g.
10) 2-trans-Dodecenoyl-CoA <=> (S)-3-Hydroxydodecanoyl-CoA. Reaction R04170. No gene is listed for this step.
11) (S)-3-Hydroxydodecanoyl-CoA <=> 3-Oxododecanoyl-CoA. Reaction R04741. No gene is listed for this step.
12) 3-Oxododecanoyl-CoA <=> Decanoyl-CoA + Acetyl-CoA. Decanoyl-CoA + Acetyl-CoA <=> CoA + 3-Oxododecanoyl-CoA (R04742, EC 2.3.1.16). Catalysed by acetyl-CoA acyltransferase 1: ZYRO0B16676g.
13) Decanoyl-CoA => trans-Dec-2-enoyl-CoA. Decanoyl-CoA + FAD <=> trans-Dec-2-enoyl-CoA + FADH2 (R04754, EC 1.3.3.6). Catalysed by acyl-CoA oxidase: ZYRO0E08338g.
14) trans-Dec-2-enoyl-CoA <=> (S)-Hydroxydecanoyl-CoA. Reaction R04744. No gene is listed for this step.
15) (S)-Hydroxydecanoyl-CoA <=> 3-Oxodecanoyl-CoA. Reaction R04743. No gene is listed for this step.
16) 3-Oxodecanoyl-CoA <=> Octanoyl-CoA + Acetyl-CoA. Octanoyl-CoA + Acetyl-CoA <=> CoA + 3-Oxodecanoyl-CoA (R03778, EC 2.3.1.16). Catalysed by acetyl-CoA acyltransferase 1: ZYRO0B16676g.
17) Octanoyl-CoA => trans-Oct-2-enoyl-CoA. Octanoyl-CoA + FAD <=> trans-Oct-2-enoyl-CoA + FADH2 (R03777, EC 1.3.3.6). Catalysed by acyl-CoA oxidase: ZYRO0E08338g.
18) trans-Oct-2-enoyl-CoA <=> (S)-3-Hydroxyoctanoyl-CoA. Reaction R04746. No gene is listed for this step.
19) (S)-3-Hydroxyoctanoyl-CoA <=> 3-Oxooctanoyl-CoA. Reaction R04745. No gene is listed for this step.
20) 3-Oxooctanoyl-CoA <=> Hexanoyl-CoA + Acetyl-CoA. Hexanoyl-CoA + Acetyl-CoA <=> CoA + 3-Oxooctanoyl-CoA (R04747, EC 2.3.1.16). Catalysed by acetyl-CoA acyltransferase 1: ZYRO0B16676g.
21) Hexanoyl-CoA => trans-Hex-2-enoyl-CoA. Hexanoyl-CoA + FAD <=> trans-Hex-2-enoyl-CoA + FADH2 (R04751, EC 1.3.3.6). Catalysed by acyl-CoA oxidase: ZYRO0E08338g.
22) trans-Hex-2-enoyl-CoA <=> (S)-Hydroxyhexanoyl-CoA. Reaction R04749. No gene is listed for this step.
23) (S)-Hydroxyhexanoyl-CoA <=> 3-Oxohexanoyl-CoA. Reaction R04748. No gene is listed for this step.
24) 3-Oxohexanoyl-CoA <=> Butanoyl-CoA + Acetyl-CoA. Acetyl-CoA + Butanoyl-CoA <=> CoA + 3-Oxohexanoyl-CoA (R01177, EC 2.3.1.16, 2.3.1.9). Catalysed by acetyl-CoA C-acetyltransferase: ZYRO0A02728g; acetyl-CoA acyltransferase 1: ZYRO0B16676g.
25) Butanoyl-CoA => Crotonoyl-CoA. Butanoyl-CoA + FAD <=> FADH2 + Crotonoyl-CoA (R01175, EC 1.3.3.6). Catalysed by acyl-CoA oxidase: ZYRO0E08338g.
26) Crotonoyl-CoA <=> (S)-3-Hydroxybutanoyl-CoA. Reaction R03026. No gene is listed for this step.
27) (S)-3-Hydroxybutanoyl-CoA <=> Acetoacetyl-CoA. Reaction R01975. No gene is listed for this step.
28) Acetoacetyl-CoA <=> Acetyl-CoA. 2 Acetyl-CoA <=> CoA + Acetoacetyl-CoA (R00238, EC 2.3.1.16, 2.3.1.9). Catalysed by acetyl-CoA C-acetyltransferase: ZYRO0A02728g; acetyl-CoA acyltransferase 1: ZYRO0B16676g.

[Further reactions]
* Hexadecanoic acid <=> Palmitoyl-CoA. ATP + Hexadecanoic acid + CoA <=> AMP + Palmitoyl-CoA + Diphosphate (R01280, EC 6.2.1.3). Catalysed by long-chain-fatty-acid---CoA ligase: ZYRO0D15246g, ZYRO0F12694g.
* cis,cis-3,6-Dodecadienoyl-CoA <=> trans,cis-Lauro-2,6-dienoyl-CoA (R04756, EC 5.3.3.8). Catalysed by Delta3-Delta2-enoyl-CoA isomerase: ZYRO0D14520g.
* Primary alcohol <=> Aldehyde. Primary alcohol + NAD+ <=> Aldehyde + NADH + H+ (R00623, EC 1.1.1.1). Catalysed by S-(hydroxymethyl)glutathione dehydrogenase / alcohol dehydrogenase: ZYRO0F11704g; alcohol dehydrogenase, propanol-preferring: ZYRO0B05940g, ZYRO0C12562g, ZYRO0G03388g, ZYRO0G03410g.
* Aldehyde <=> Fatty acid. Aldehyde + NAD+ + H2O <=> Fatty acid + NADH + H+ (R00631, EC 1.2.1.3). Catalysed by aldehyde dehydrogenase (NAD+): ZYRO0A07216g, ZYRO0A07238g, ZYRO0C00484g, ZYRO0C08646g.

The pathway described above: Fatty acid degradation - Zygosaccharomyces rouxii
KEGG pathway zro00071
Class: Metabolism > Lipid metabolism

[Modules complete in this genome]
* beta-Oxidation, acyl-CoA synthesis (M00086)
